Organism: Lotus japonicus
Source: MapMan bin assignment (MapMan store resource 543)

Component OEC33/PsbO (3):
lotjagi2g1v0396500, lotjagi4g1v0111900, lotjagi4g1v0112800_lc

Component OEC23/PsbP (2):
lotjagi1g1v0046600, lotjagi6g1v0184900

Component OEC16/PsbQ (1):
lotjagi3g1v0065100_lc

MapMan bin: Photosynthesis > photophosphorylation > photosystem II > PS-II complex > oxygen-evolving center (OEC) extrinsic components
Identifier: 1.1.1.2.2
Parent bin: Photosynthesis > photophosphorylation > photosystem II > PS-II complex
Child terms with annotated genes: Photosynthesis > photophosphorylation > photosystem II > PS-II complex > oxygen-evolving center (OEC) extrinsic components > component OEC33/PsbO (3); Photosynthesis > photophosphorylation > photosystem II > PS-II complex > oxygen-evolving center (OEC) extrinsic components > component OEC23/PsbP (2); Photosynthesis > photophosphorylation > photosystem II > PS-II complex > oxygen-evolving center (OEC) extrinsic components > component OEC16/PsbQ (1)
